A KEGG organism pathway
Organism: Corvus brachyrhynchos (American crow) (Eukaryotes > Animals > Birds > Passeriformes)
Derived from the reference map by orthology, which does not show that the pathway is active here.

[Genes]
* AAAS (103620424): aladin isoform X2 [K14320]
* 103613537: nucleoporin-like protein 2 [K14321]
* 103623066: nucleoporin-like protein 2 [K14321]
* GLE1 (103623278): nucleoporin GLE1 [K18723]
* 103616178: ATP-dependent RNA helicase DDX19A [K18655; EC 5.6.2.7]
* RAE1 (103616721): mRNA export factor [K14298]
* NUP98 (103624074): nuclear pore complex protein Nup98-Nup96 isoform X1 [K14297]
* NUP214 (103623263): nuclear pore complex protein Nup214 isoform X1 [K14317]
* NUP88 (103621546): nuclear pore complex protein Nup88 [K14318]
* RGPD4 (103617545): ranBP2-like and GRIP domain-containing protein 4 isoform X1 [K12172; EC 2.3.2.-]
* RANGAP1 (103618111): ran GTPase-activating protein 1 [K14319]
* UBE2I (103615484): SUMO-conjugating enzyme UBC9 [K10577]
* SUMO1 (103612611): small ubiquitin-related modifier 1 [K12160]
* SUMO2 (103621784): LOW QUALITY PROTEIN: small ubiquitin-related modifier 2 [K12160]
* NUP160 (103615246): LOW QUALITY PROTEIN: nuclear pore complex protein Nup160 [K14303]
* NUP85 (103621783): nuclear pore complex protein Nup85 [K14304]
* SEC13 (103616326): protein SEC13 homolog [K14004]
* NUP107 (103614816): nuclear pore complex protein Nup107 [K14301]
* NUP133 (103624094): nuclear pore complex protein Nup133 [K14300]
* SEH1L (103612456): nucleoporin SEH1 isoform X1 [K14299]
* NUP43 (103619445): nucleoporin Nup43 [K14305]
* NUP37 (103618017): nucleoporin Nup37 [K14302]
* AHCTF1 (103621390): protein ELYS isoform X1 [K25129]
* NUP62CL (103617853): nucleoporin-62 C-terminal-like protein [K14306]
* NUP58 (103613224): nucleoporin p58/p45 [K14307]
* NUP54 (103618934): nucleoporin p54 isoform X1 [K14308]
* NUP205 (103618165): LOW QUALITY PROTEIN: nuclear pore complex protein Nup205 [K14310]
* NUP188 (103623171): nucleoporin NUP188 homolog [K14311]
* NUP155 (103612929): nuclear pore complex protein Nup155 isoform X1 [K14312]
* NUP93 (103620164): nuclear pore complex protein Nup93 isoform X1 [K14309]
* NUP35 (103624287): nucleoporin NUP53 [K14313]
* NDC1 (103615043): nucleoporin NDC1 [K14315]
* NUP210 (103617724): nuclear pore membrane glycoprotein 210 [K14314]
* POM121 (103618344): nuclear envelope pore membrane protein POM 121 [K14316]
* TMEM33 (103622443): transmembrane protein 33 [K20724]
* TPR (103617152): LOW QUALITY PROTEIN: nucleoprotein TPR [K09291]
* NUP50 (103613091): nuclear pore complex protein Nup50 [K14295]
* NUP153 (103613180): nuclear pore complex protein Nup153 [K14296]
* SENP2 (103612399): sentrin-specific protease 2 isoform X1 [K03345; EC 3.4.22.68]
* KPNA1 (103613942): importin subunit alpha-5 [K23940]
* KPNA7 (103615410): importin subunit alpha-8 [K15043]
* KPNA2 (103619089): importin subunit alpha-1 [K15043]
* KPNA3 (103615167): importin subunit alpha-4 [K23583]
* KPNA4 (103615671): importin subunit alpha-3 [K23583]
* KPNA6 (103616852): importin subunit alpha-7 [K15042]
* KPNA5 (103619281): importin subunit alpha-6 [K15042]
* KPNB1 (103619904): importin subunit beta-1 isoform X2 [K14293]
* 103614457: transportin-1 [K18752]
* TNPO1 (103620049): LOW QUALITY PROTEIN: transportin-1 [K18752]
* TNPO2 (103624296): transportin-2 [K18727]
* TNPO3 (103619218): transportin-3 [K15436]
* IPO5 (103614464): importin-5 [K20222]
* IPO7 (103625469): importin-7 isoform X1 [K20223]
* IPO8 (103619578): importin-8 [K18755]
* IPO9 (103619500): LOW QUALITY PROTEIN: importin-9 [K20224]
* IPO11 (103623703): LOW QUALITY PROTEIN: importin-11 [K25201]
* IPO13 (103621930): importin-13 isoform X1 [K25202]
* XPO1 (103622989): exportin-1 [K14290]
* CSE1L (103616946): exportin-2 [K18423]
* XPOT (103614800): exportin-T isoform X1 [K14288]
* XPO4 (103613234): exportin-4 [K25203]
* XPO5 (103624199): exportin-5 [K14289]
* XPO6 (103620459): exportin-6 isoform X2 [K25204]
* XPO7 (103615140): exportin-7 [K18460]
* RAN (103615900): GTP-binding nuclear protein Ran [K07936]
* EEF1A2 (103616415): elongation factor 1-alpha 2 [K03231]
* EEF1A1 (103619124): elongation factor 1-alpha 1 [K03231]
* PHAX (103616471): phosphorylated adapter RNA export protein [K14291]
* NCBP1 (103616422): nuclear cap-binding protein subunit 1 [K12882]
* 103617825: nuclear cap-binding protein subunit 2 [K12883]
* NCBP2 (103624853): nuclear cap-binding protein subunit 2 [K12883]
* NMD3 (103615712): 60S ribosomal export protein NMD3 [K07562]
* RBM8A (103612055): RNA-binding protein 8A [K12876]
* MAGOH (103615041): protein mago nashi homolog [K12877]
* CASC3 (103624114): LOW QUALITY PROTEIN: protein CASC3 [K14323]
* EIF4A3 (103625019): eukaryotic initiation factor 4A-III [K13025; EC 5.6.2.7]
* SAP18 (103613232): histone deacetylase complex subunit SAP18 [K14324]
* RNPS1 (103623326): LOW QUALITY PROTEIN: RNA-binding protein with serine-rich domain 1 [K14325]
* PNN (103621018): pinin [K13114]
* ALYREF (103613466): THO complex subunit 4 [K12881]
* UPF1 (103625568): regulator of nonsense transcripts 1 [K14326; EC 5.6.2.5, 5.6.2.3]
* UPF2 (103619810): regulator of nonsense transcripts 2 [K14327]
* UPF3A (103617611): regulator of nonsense transcripts 3A isoform X1 [K14328]
* UPF3B (103621668): regulator of nonsense transcripts 3B [K14328]
* NXT2 (103621683): NTF2-related export protein 2 [K14285]
* SRRM1 (103616919): LOW QUALITY PROTEIN: serine/arginine repetitive matrix protein 1 [K13171]
* THOC1 (103618449): THO complex subunit 1 isoform X1 [K12878]
* THOC2 (103621673): THO complex subunit 2 [K12879]
* THOC5 (103623762): THO complex subunit 5 homolog [K13174]
* THOC7 (103624351): THO complex subunit 7 homolog [K13176]
* THOC3 (103611544): THO complex subunit 3 [K12880]

This pathway is Nucleocytoplasmic transport - Corvus brachyrhynchos (American crow).
KEGG pathway cbrc03013
Class: Genetic Information Processing > Translation
